# One carbon pool by folate - Paramixta manurensis
KEGG pathway pmak00670
Organism: Paramixta manurensis (Prokaryotes > Bacteria > Enterobacteria > Paramixta)
Projected from a reference pathway through KEGG orthologs, so not all of it need apply to this organism.
Class: Metabolism > Metabolism of cofactors and vitamins

Betaine biosynthesis, choline => betaine (module M00555, complete in this genome)
1. Choline => Betaine aldehyde. Choline + Acceptor <=> Betaine aldehyde + Reduced acceptor (R01025, EC 1.1.99.1). Catalysed by choline dehydrogenase: PMPD1_2129.
2. Betaine aldehyde => Betaine. Betaine aldehyde + NAD+ + H2O <=> Betaine + NADH + 2 H+ (R02565, EC 1.2.1.8). Catalysed by betaine-aldehyde dehydrogenase: PMPD1_2128. Alternatively: Betaine aldehyde + NADP+ + H2O <=> Betaine + NADPH + 2 H+ (R02566, EC 1.2.1.8). Catalysed by betaine-aldehyde dehydrogenase: PMPD1_2128.

C1-unit interconversion, prokaryotes (module M00140, partly present)
1. Tetrahydrofolate <=> 5,10-Methylenetetrahydrofolate. 5,10-Methylenetetrahydrofolate + Glycine + H2O <=> Tetrahydrofolate + L-Serine (R00945, EC 2.1.2.1). Catalysed by glycine hydroxymethyltransferase: PMPD1_3320.
2. 5,10-Methylenetetrahydrofolate <=> 5,10-Methenyltetrahydrofolate. 5,10-Methylenetetrahydrofolate + NADP+ <=> 5,10-Methenyltetrahydrofolate + NADPH (R01220, EC 1.5.1.5). Catalysed by methylenetetrahydrofolate dehydrogenase (NADP+) / methenyltetrahydrofolate cyclohydrolase: PMPD1_1285.
3. 5,10-Methenyltetrahydrofolate <=> 10-Formyltetrahydrofolate. 5,10-Methenyltetrahydrofolate + H2O <=> 10-Formyltetrahydrofolate + H+ (R01655, EC 3.5.4.9). Catalysed by methylenetetrahydrofolate dehydrogenase (NADP+) / methenyltetrahydrofolate cyclohydrolase: PMPD1_1285.
4. 10-Formyltetrahydrofolate <=> Tetrahydrofolate. Reaction R00943. No gene is listed for this step.

Further reactions
- L-Methionine => S-Adenosyl-L-methionine. Orthophosphate + Diphosphate + S-Adenosyl-L-methionine <=> ATP + L-Methionine + H2O (R00177, EC 2.5.1.6). Catalysed by S-adenosylmethionine synthetase: PMPD1_3649.
- 5-Methyltetrahydrofolate <=> Tetrahydrofolate. 5-Methyltetrahydrofolate + L-Homocysteine <=> Tetrahydrofolate + L-Methionine (R00946, EC 2.1.1.13). Catalysed by 5-methyltetrahydrofolate--homocysteine methyltransferase: PMPD1_4046.
- Tetrahydrofolate <=> 5,10-Methylenetetrahydrofolate. [Protein]-S8-aminomethyldihydrolipoyllysine + Tetrahydrofolate <=> Dihydrolipoylprotein + 5,10-Methylenetetrahydrofolate + Ammonia (R04125, EC 2.1.2.10). Catalysed by glycine cleavage system T protein (aminomethyltransferase): PMPD1_3623.
- 5,10-Methylenetetrahydrofolate <=> Dihydrofolate. dUMP + 5,10-Methylenetetrahydrofolate <=> Dihydrofolate + dTMP (R02101, EC 2.1.1.45). Catalysed by thymidylate synthase: PMPD1_3580.
- Dihydrofolate <=> Tetrahydrofolate. Tetrahydrofolate + NAD+ <=> Dihydrofolate + NADH + H+ (R00936, EC 1.5.1.3). Catalysed by dihydrofolate reductase: PMPD1_0818.
- Dihydrofolate <=> Tetrahydrofolate. Tetrahydrofolate + NADP+ <=> Dihydrofolate + NADPH + H+ (R00939, EC 1.5.1.3). Catalysed by dihydrofolate reductase: PMPD1_0818.
- 5,10-Methylenetetrahydrofolate => 5-Methyltetrahydrofolate. 5-Methyltetrahydrofolate + NAD+ <=> 5,10-Methylenetetrahydrofolate + NADH + H+ (R07168, EC 1.5.1.54). Catalysed by methylenetetrahydrofolate reductase (NADH): PMPD1_4100.
- 5,10-Methenyltetrahydrofolate => Folinic acid. Folinic acid <=> 5,10-Methenyltetrahydrofolate + H2O (R02300, EC 2.1.2.10). Catalysed by glycine cleavage system T protein (aminomethyltransferase): PMPD1_3623.
- Folinic acid => 5,10-Methenyltetrahydrofolate. ATP + Folinic acid + H+ <=> ADP + Orthophosphate + 5,10-Methenyltetrahydrofolate (R02301, EC 6.3.3.2). Catalysed by 5-formyltetrahydrofolate cyclo-ligase: PMPD1_3629.
- 5,10-Methenyltetrahydrofolate => Tetrahydrofolate. 5'-Phosphoribosylglycinamide + 5,10-Methenyltetrahydrofolate + H2O <=> 5'-Phosphoribosyl-N-formylglycinamide + Tetrahydrofolate (R04326, EC 2.1.2.2). Catalysed by phosphoribosylglycinamide formyltransferase 1: PMPD1_3264.
- 10-Formyltetrahydrofolate => Tetrahydrofolate. 10-Formyltetrahydrofolate + H2O <=> Formate + Tetrahydrofolate (R00944, EC 3.5.1.10). Catalysed by formyltetrahydrofolate deformylase: PMPD1_2379.
- 10-Formyltetrahydrofolate <=> Tetrahydrofolate. 10-Formyltetrahydrofolate + 5'-Phosphoribosylglycinamide <=> Tetrahydrofolate + 5'-Phosphoribosyl-N-formylglycinamide (R04325, EC 2.1.2.2). Catalysed by phosphoribosylglycinamide formyltransferase 1: PMPD1_3264.
- 10-Formyltetrahydrofolate <=> Tetrahydrofolate. 10-Formyltetrahydrofolate + 1-(5'-Phosphoribosyl)-5-amino-4-imidazolecarboxamide <=> Tetrahydrofolate + 1-(5'-Phosphoribosyl)-5-formamido-4-imidazolecarboxamide (R04560, EC 2.1.2.3). Catalysed by phosphoribosylaminoimidazolecarboxamide formyltransferase / IMP cyclohydrolase: PMPD1_4053.
- Folate => Tetrahydrofolate. Tetrahydrofolate + 2 NAD+ <=> Folate + 2 NADH + 2 H+ (R00937, EC 1.5.1.3). Catalysed by dihydrofolate reductase: PMPD1_0818.
- Folate => Tetrahydrofolate. Tetrahydrofolate + 2 NADP+ <=> Folate + 2 NADPH + 2 H+ (R00940, EC 1.5.1.3). Catalysed by dihydrofolate reductase: PMPD1_0818.
- Folate <=> Dihydrofolate. Dihydrofolate + NAD+ <=> Folate + NADH + H+ (R02235, EC 1.5.1.3). Catalysed by dihydrofolate reductase: PMPD1_0818.
- Folate <=> Dihydrofolate. Dihydrofolate + NADP+ <=> Folate + NADPH + H+ (R02236, EC 1.5.1.3). Catalysed by dihydrofolate reductase: PMPD1_0818.

Other genes on the map
- PMPD1_3621: glycine dehydrogenase [K00281; EC 1.4.4.2]
- PMPD1_0891: Dihydrolipoyl dehydrogenase [K00382; EC 1.8.1.4]
- PMPD1_3622: Glycine cleavage system H protein [K02437]

Modules complete in this genome
- Tetrahydrofolate biosynthesis, GTP => THF (M00126)
- Betaine biosynthesis, choline => betaine (M00555)
- Glycine cleavage system (M00621)
